Organism: Zea mays M162W
Source: MaizeGDB_E2P2_M162W E2P2 pathway table (computationally predicted pathway/genome database)

Reactions in order:
1. a palmitoyl-[acp] + 2 reduced ferredoxin [iron-sulfur] cluster + dioxygen + 2 H+ => a palmitoleoyl-[acp] + 2 oxidized ferredoxin [iron-sulfur] cluster + 2 H2O (EC 1.14.19.2)
   enzyme: stearoyl-[acyl-carrier-protein] 9-desaturase, encoded by Zm00033ab026370, Zm00033ab027830, Zm00033ab090230, Zm00033ab151360, Zm00033ab169180, Zm00033ab191190, Zm00033ab238420, Zm00033ab337400, Zm00033ab386080, Zm00033ab387530, Zm00033ab437490, Zm00033ab445620
2. a palmitoleoyl-[acp] + H2O => palmitoleate + a soluble [acyl-carrier protein] + H+ (EC 3.1.2.14; location: periplasm (sensu Gram-negative Bacteria), cytosol)
   enzyme: oleoyl-[acyl-carrier-protein] hydrolase, encoded by Zm00033ab024350, Zm00033ab024360, Zm00033ab099760, Zm00033ab107830, Zm00033ab153180, Zm00033ab200180, Zm00033ab287280, Zm00033ab294180, Zm00033ab336930, Zm00033ab337260, Zm00033ab399260, Zm00033ab407960, Zm00033ab458540

Genes (25): Zm00033ab026370, Zm00033ab027830, Zm00033ab090230, Zm00033ab151360, Zm00033ab169180, Zm00033ab191190, Zm00033ab238420, Zm00033ab337400, Zm00033ab386080, Zm00033ab387530, Zm00033ab437490, Zm00033ab445620, Zm00033ab024350, Zm00033ab024360, Zm00033ab099760, Zm00033ab107830, Zm00033ab153180, Zm00033ab200180, Zm00033ab287280, Zm00033ab294180, Zm00033ab336930, Zm00033ab337260, Zm00033ab399260, Zm00033ab407960, Zm00033ab458540

This is the pathway palmitoleate biosynthesis II (plants and bacteria)

Identifier: PWY-5366
Synonyms: palmitoleic acid biosynthesis
Pathway class: Palmitoleate Biosynthesis
Linked pathways: a palmitoyl-[acp] -> palmitate biosynthesis II (bacteria and plants)
Evidence in the reference record: experimental
References: PMID 1455229

Summary (from the reference record of this pathway):
Oleic acid (18:1Δ9) is the most commonly found mono-unsaturated fatty acids in plant oils. However a number of novel mono-unsaturated fatty acid species are naturally accumulated in some plants. Palmitoleic acid (16:1Δ9) composes from 10% to 65% of the seed oil of several species. Palmitoleic acid is derived from 16:0-ACP by an acyl-ACP delta9 desaturase found in milkweed.
